L-arginine biosynthesis in Prunus persica

Class: Amino-acid biosynthesis. Proteins placed by automatic annotation (unreviewed entries).

Sub-pathway: N(2)-acetyl-L-ornithine from L-glutamate
Step 1 of 4: amino-acid N-acetyltransferase (EC 2.3.1.1). Genes: PRUPE_6G219600 (A0A251NTW7), PRUPE_1G259000 (A0A251R3J6)
  L-glutamate + acetyl-CoA = N-acetyl-L-glutamate + CoA + H(+) [RHEA:24292]
Step 1 of 4: amino-acid N-acetyltransferase (EC 2.3.1.1); glutamate N-acetyltransferase (EC 2.3.1.35). Genes: PRUPE_6G250400 (M5VY48)
  L-glutamate + acetyl-CoA = N-acetyl-L-glutamate + CoA + H(+) [RHEA:24292]
  N(2)-acetyl-L-ornithine + L-glutamate = N-acetyl-L-glutamate + L-ornithine [RHEA:15349]
Step 3 of 4: N-acetyl-gamma-glutamyl-phosphate reductase (EC 1.2.1.38). Genes: PRUPE_8G115600 (A0A251MWH6)
  N-acetyl-L-glutamate 5-semialdehyde + phosphate + NADP(+) = N-acetyl-L-glutamyl 5-phosphate + NADPH + H(+) [RHEA:21588]
Step 4 of 4: acetylornithine transaminase (EC 2.6.1.11). Genes: PRUPE_4G137500 (M5X7F4), PRUPE_3G094600 (A0A251PXU2)
  N(2)-acetyl-L-ornithine + 2-oxoglutarate = N-acetyl-L-glutamate 5-semialdehyde + L-glutamate [RHEA:18049]

Not placed at a step:
Other members. Genes: PRUPE_5G153100 (M5WBN6), PRUPE_7G058500 (A0A251N7C7)
